MapMan bin: Secondary metabolism > terpenoids > carotenoid biosynthesis > carotenes > lycopene epsilon cyclase (LCY-e)
Species: Chenopodium quinoa
Database: MapMan bin assignment (PLAZA 5.0)
Identifier: 9.1.6.1.5
Parent bin: Secondary metabolism > terpenoids > carotenoid biosynthesis > carotenes

Genes assigned to this bin (2):
- LOC110683040 (lycopene epsilon cyclase, chloroplastic-like)
- LOC110712885 (lycopene epsilon cyclase, chloroplastic-like)
